Coenzymes and prosthetic groups in Oceanobacillus oncorhynchi Oc5
Subsystem of EMBL GEMs Oceanobacillus oncorhynchi Oc5, a genome-scale metabolic model of Oceanobacillus oncorhynchi Oc5. It holds 4 reactions and 4 genes.
The model file names no subsystems; reactions are grouped by the subsystem or pathway that their identifiers have in BiGG, VMH, KEGG or MetaCyc, so a group may be only a fragment of its pathway.

1. Biotin synthase, EC 2.8.1.6
   Dethiobiotin + 2 Sulfur => Biotin + H+ + Hydrogen sulfide  (cytosol)
   Genes: WP_042529678.1

2. Uroporphyrinogen methyltransferase, EC 2.1.1.107
   2 S-Adenosyl-L-methionine + Uroporphyrinogen III => 2 S-Adenosyl-L-homocysteine + 2 H+ + Dihydrosirohydrochlorin  (cytosol)
   Genes: WP_042530583.1

3. Sirohydrochlorin dehydrogenase  NAD, EC 1.3.1.76
   Nicotinamide adenine dinucleotide + Dihydrosirohydrochlorin => H+ + Nicotinamide adenine dinucleotide - reduced + Sirohydrochlorin  (cytosol)
   Genes: WP_042530588.1

4. Sirohydrochlorin ferrochetalase, EC 4.99.1.4
   Fe2+ + Sirohydrochlorin => 2 H+ + Siroheme  (cytosol)
   Genes: WP_042530586.1